Thiamine diphosphate biosynthesis in Dehalogenimonas etheniformans

Class: Cofactor biosynthesis. Proteins placed by automatic annotation (unreviewed entries).

Sub-pathway: thiamine phosphate from 4-amino-2-methyl-5-diphosphomethylpyrimidine and 4-methyl-5-(2-phosphoethyl)-thiazole
Step 1 of 1: thiamine phosphate synthase (EC 2.5.1.3). Genes: thiE (JP09_007565, A0A2P5P5M2)
  4-methyl-5-(2-phosphooxyethyl)-thiazole + 4-amino-2-methyl-5-(diphosphooxymethyl)pyrimidine + H(+) = thiamine phosphate + diphosphate [RHEA:22328]
  2-(2-carboxy-4-methylthiazol-5-yl)ethyl phosphate + 4-amino-2-methyl-5-(diphosphooxymethyl)pyrimidine + 2 H(+) = thiamine phosphate + CO2 + diphosphate [RHEA:47848]
  2-[(2R,5Z)-2-carboxy-4-methylthiazol-5(2H)-ylidene]ethyl phosphate + 4-amino-2-methyl-5-(diphosphooxymethyl)pyrimidine + 2 H(+) = thiamine phosphate + CO2 + diphosphate [RHEA:47844]

Sub-pathway: thiamine diphosphate from thiamine phosphate
Step 1 of 1: thiamine-phosphate kinase (EC 2.7.4.16). Genes: thiL (JP09_009935, A0A2P5P4Y1)
  thiamine phosphate + ATP = thiamine diphosphate + ADP [RHEA:15913]

Not placed at a step:
Member: phosphomethylpyrimidine synthase (EC 4.1.99.17). Genes: thiC (JP09_003120, A0A2P5P9B1)
  5-amino-1-(5-phospho-beta-D-ribosyl)imidazole + S-adenosyl-L-methionine = 4-amino-2-methyl-5-(phosphooxymethyl)pyrimidine + CO + 5'-deoxyadenosine + formate + L-methionine + 3 H(+) [RHEA:24840]
